A KEGG organism pathway
Organism: Actinoplanes sichuanensis (Prokaryotes > Bacteria > Actinomycetota > Actinoplanes)
Projected from a reference pathway through KEGG orthologs, so not all of it need apply to this organism.

Reaction sequence 1
(1) L-Aspartate => 4-Phospho-L-aspartate. ATP + L-Aspartate <=> ADP + 4-Phospho-L-aspartate (R00480, EC 2.7.2.4). Catalysed by aspartate kinase: Q0Z83_091250.
(2) 4-Phospho-L-aspartate => L-Aspartate 4-semialdehyde. L-Aspartate 4-semialdehyde + Orthophosphate + NADP+ <=> 4-Phospho-L-aspartate + NADPH + H+ (R02291, EC 1.2.1.11). Catalysed by aspartate-semialdehyde dehydrogenase: Q0Z83_091260, Q0Z83_074250.
(3) L-Aspartate 4-semialdehyde <=> L-Homoserine. L-Homoserine + NAD+ <=> L-Aspartate 4-semialdehyde + NADH + H+ (R01773, EC 1.1.1.3). Catalysed by homoserine dehydrogenase: Q0Z83_097670. Alternatively: L-Homoserine + NADP+ <=> L-Aspartate 4-semialdehyde + NADPH + H+ (R01775, EC 1.1.1.3). Catalysed by homoserine dehydrogenase: Q0Z83_097670.
(4) L-Homoserine => O-Phospho-L-homoserine. ATP + L-Homoserine <=> ADP + O-Phospho-L-homoserine (R01771, EC 2.7.1.39). Catalysed by homoserine kinase: thrB (Q0Z83_097740).
(5) O-Phospho-L-homoserine => L-Threonine. O-Phospho-L-homoserine + H2O <=> L-Threonine + Orthophosphate (R01466, EC 4.2.3.1). Catalysed by threonine synthase: thrC_1 (Q0Z83_092570), thrC_2 (Q0Z83_097690).

Reaction sequence 2
(1) Choline => Betaine aldehyde. Choline + Acceptor <=> Betaine aldehyde + Reduced acceptor (R01025, EC 1.1.99.1). Catalysed by choline dehydrogenase: betA (Q0Z83_061240).
(2) Betaine aldehyde => Betaine. Betaine aldehyde + NAD+ + H2O <=> Betaine + NADH + 2 H+ (R02565, EC 1.2.1.8). Catalysed by betaine-aldehyde dehydrogenase: Q0Z83_058310, Q0Z83_058490, Q0Z83_061250. Alternatively: Betaine aldehyde + NADP+ + H2O <=> Betaine + NADPH + 2 H+ (R02566, EC 1.2.1.8). Catalysed by betaine-aldehyde dehydrogenase: Q0Z83_058310, Q0Z83_058490, Q0Z83_061250.

Reaction sequence 3
(1) Glycine + Lipoylprotein <=> [Protein]-S8-aminomethyldihydrolipoyllysine + CO2 (R03425, EC 1.4.4.2). Catalysed by glycine cleavage system P protein (glycine dehydrogenase): gcvP (Q0Z83_020760).
(2) [Protein]-S8-aminomethyldihydrolipoyllysine + Tetrahydrofolate <=> Dihydrolipoylprotein + 5,10-Methylenetetrahydrofolate + Ammonia (R04125, EC 2.1.2.10). Catalysed by glycine cleavage system T protein (aminomethyltransferase): gcvT_1 (Q0Z83_011860), gcvT_2 (Q0Z83_073480).
(3) Dihydrolipoylprotein => Lipoylprotein. Dihydrolipoylprotein + NAD+ <=> Lipoylprotein + NADH + H+ (R03815, EC 1.8.1.4). Catalysed by dihydrolipoyl dehydrogenase: lpdA (Q0Z83_073510).
(4) From the substrate of step 2: Glycine + Tetrahydrofolate => Ammonia + 5,10-Methylenetetrahydrofolate. Glycine + Tetrahydrofolate + NAD+ <=> 5,10-Methylenetetrahydrofolate + Ammonia + CO2 + NADH + H+ (R01221, EC 1.4.1.27). Catalysed by glycine cleavage system P protein (glycine dehydrogenase): gcvP; dihydrolipoyl dehydrogenase: lpdA; glycine cleavage system T protein (aminomethyltransferase): gcvT_1, gcvT_2; glycine cleavage system H protein: gcvH_1 (Q0Z83_007520), gcvH_2 (Q0Z83_034250).

Reaction sequence 4
(1) L-Serine + L-Homocysteine => L-Cystathionine. L-Serine + L-Homocysteine <=> L-Cystathionine + H2O (R01290, EC 4.2.1.22). Catalysed by cystathionine beta-synthase: Q0Z83_080150.
(2) L-Cystathionine <=> L-Cysteine. L-Cystathionine + H2O <=> L-Cysteine + Ammonia + 2-Oxobutanoate (R01001, EC 4.4.1.1). Catalysed by cystathionine gamma-lyase: Q0Z83_099260.

Reaction sequence 5 (genes listed for only part of it)
(1) Betaine => N,N-Dimethylglycine. Reaction R13016. No gene is listed for this step.
(2) N,N-Dimethylglycine => Sarcosine. N,N-Dimethylglycine + Tetrahydrofolate + Oxygen <=> Sarcosine + 5,10-Methylenetetrahydrofolate + Hydrogen peroxide (R01564, EC 1.5.3.10). Catalysed by dimethylglycine oxidase: Q0Z83_103280, Q0Z83_061200.
(3) Sarcosine => Glycine. Sarcosine + H2O + Oxygen <=> Glycine + Formaldehyde + Hydrogen peroxide (R00610, EC 1.5.3.1). Catalysed by sarcosine oxidase, subunit alpha: Q0Z83_061310; sarcosine oxidase, subunit beta: Q0Z83_061290; sarcosine oxidase, subunit delta: Q0Z83_061300; sarcosine oxidase, subunit gamma: Q0Z83_061320. Alternatively: Sarcosine + Tetrahydrofolate + Oxygen <=> Glycine + 5,10-Methylenetetrahydrofolate + Hydrogen peroxide (R12967, EC 1.5.3.24). Catalysed by sarcosine oxidase, subunit alpha: Q0Z83_061310; sarcosine oxidase, subunit beta: Q0Z83_061290; sarcosine oxidase, subunit delta: Q0Z83_061300; sarcosine oxidase, subunit gamma: Q0Z83_061320.
(4) Glycine <=> L-Serine. 5,10-Methylenetetrahydrofolate + Glycine + H2O <=> Tetrahydrofolate + L-Serine (R00945, EC 2.1.2.1). Catalysed by glycine hydroxymethyltransferase: Q0Z83_097890, Q0Z83_083580.
(5) L-Serine => Pyruvate. L-Serine <=> Pyruvate + Ammonia (R00220, EC 4.3.1.17, 4.3.1.19). Catalysed by L-serine dehydratase: Q0Z83_011850, Q0Z83_068300; threonine dehydratase: Q0Z83_101010, Q0Z83_074290, ilvA (Q0Z83_080010).

Reaction sequence 6 (genes listed for only part of it)
(1) 3-Phospho-D-glycerate <=> 3-Phosphonooxypyruvate. 3-Phospho-D-glycerate + NAD+ <=> 3-Phosphonooxypyruvate + NADH + H+ (R01513, EC 1.1.1.95). Catalysed by D-3-phosphoglycerate dehydrogenase / 2-oxoglutarate reductase: serA_2 (Q0Z83_098790), serA_1 (Q0Z83_077280).
(2) 3-Phosphonooxypyruvate <=> O-Phospho-L-serine. O-Phospho-L-serine + 2-Oxoglutarate <=> 3-Phosphonooxypyruvate + L-Glutamate (R04173, EC 2.6.1.52). Catalysed by phosphoserine aminotransferase: serC (Q0Z83_084280).
(3) O-Phospho-L-serine => L-Serine. Reaction R00582. No gene is listed for this step.

Further reactions
* L-2,4-Diaminobutanoate => 1,3-Diaminopropane. L-2,4-Diaminobutanoate <=> 1,3-Diaminopropane + CO2 (R07650, EC 4.1.1.86). Catalysed by L-2,4-diaminobutyrate decarboxylase: desA (Q0Z83_102500).
* L-Threonine <=> Glycine. L-Threonine <=> Glycine + Acetaldehyde (R00751, EC 4.1.2.48). Catalysed by threonine aldolase: Q0Z83_030710, ltaE (Q0Z83_072630).
* Glycine => Glyoxylate. Glycine + H2O + Oxygen <=> Glyoxylate + Ammonia + Hydrogen peroxide (R00366, EC 1.4.3.3). Catalysed by D-amino-acid oxidase: Q0Z83_029290, Q0Z83_072730.
* Aminoacetone => Methylglyoxal. Aminoacetone + H2O + Oxygen <=> Methylglyoxal + Ammonia + Hydrogen peroxide (R02529, EC 1.4.3.4). Catalysed by monoamine oxidase: Q0Z83_003610.
* Glycine => Guanidinoacetate. L-Arginine + Glycine <=> L-Ornithine + Guanidinoacetate (R00565, EC 2.1.4.1). Catalysed by glycine amidinotransferase: Q0Z83_039440.
* Glycine <=> L-Allothreonine. L-Allothreonine <=> Glycine + Acetaldehyde (R06171, EC 4.1.2.48). Catalysed by threonine aldolase: Q0Z83_030710, ltaE.
* L-Threonine => 2-Oxobutanoate. L-Threonine <=> 2-Oxobutanoate + Ammonia (R00996, EC 4.3.1.19). Catalysed by threonine dehydratase: Q0Z83_101010, Q0Z83_074290, ilvA.
* L-Serine => L-Cysteine. L-Serine + Hydrogen sulfide <=> L-Cysteine + H2O (R00891, EC 4.2.1.22). Catalysed by cystathionine beta-synthase: Q0Z83_080150.
* L-Serine => Phosphatidylserine. CDP-diacylglycerol + L-Serine <=> CMP + Phosphatidylserine (R01800, EC 2.7.8.8). Catalysed by CDP-diacylglycerol---serine O-phosphatidyltransferase: Q0Z83_081000.
* L-Serine => L-Tryptophan. L-Serine + Indoleglycerol phosphate <=> L-Tryptophan + D-Glyceraldehyde 3-phosphate + H2O (R02722, EC 4.2.1.20). Catalysed by tryptophan synthase alpha chain: trpA_1 (Q0Z83_071570), trpA_2 (Q0Z83_084560); tryptophan synthase beta chain: trpB_1 (Q0Z83_071580), trpB_2 (Q0Z83_084570).
* D-Glycerate => 2-Phospho-D-glycerate. D-Glycerate + ATP <=> 2-Phospho-D-glycerate + ADP (R08572, EC 2.7.1.165). Catalysed by glycerate 2-kinase: Q0Z83_073310.
* 2-Phospho-D-glycerate <=> 3-Phospho-D-glycerate (R01518, EC 5.4.2.11). Catalysed by 2,3-bisphosphoglycerate-dependent phosphoglycerate mutase: Q0Z83_093870, Q0Z83_107900.

The pathway described above: Glycine, serine and threonine metabolism - Actinoplanes sichuanensis
KEGG pathway asic00260
Class: Metabolism > Amino acid metabolism

Modules complete in this genome
* Cysteine biosynthesis, homocysteine + serine => cysteine (M00338)
* Threonine biosynthesis, aspartate => homoserine => threonine (M00018)
* Betaine biosynthesis, choline => betaine (M00555)
* Glycine cleavage system (M00621)
